AGORA2 Clostridium cocleatum ATCC 29902: Tryptophan metabolism
Organism: Clostridium cocleatum ATCC 29902
4 reactions and 3 genes.

- 1-(2-Carboxyphenylamino)-1-deoxy-D-ribulose 5-phosphate + H+ → C-(3-Indolyl)-glycerol 3-phosphate + CO2 + H2O in the cytosol. indole-3-glycerol-phosphate synthase (EC 4.1.1.48), encoded by trpC.
- C-(3-Indolyl)-glycerol 3-phosphate + L-serine → Glyceraldehyde 3-phosphate + H2O + L-tryptophan in the cytosol. tryptophan synthase (indoleglycerol phosphate) (EC 4.2.1.20), encoded by trpB and trpA.
- C-(3-Indolyl)-glycerol 3-phosphate ⇌ Glyceraldehyde 3-phosphate + Indole in the cytosol. (1S,2R)-1-C-(indol-3-yl)glycerol 3-phosphate (EC 4.2.1.20), encoded by trpB and trpA.
- Indole + L-serine → H2O + L-tryptophan in the cytosol. tryptophan synthase (indole) (EC 4.2.1.122, 4.2.1.20), encoded by trpA and trpB.

Genes: trpC, trpB, trpA